1,6-anhydro-N-acetylmuramate degradation in Shimia marina

Class: Amino-sugar metabolism. Proteins placed by automatic annotation (unreviewed entries).

Member: anhydro-N-acetylmuramic acid kinase (EC 2.7.1.170). Genes: anmK (SHM7688_01407, A0A0P1ENV9)
  1,6-anhydro-N-acetyl-beta-muramate + ATP + H2O = N-acetyl-D-muramate 6-phosphate + ADP + H(+) [RHEA:24952]
